superpathway of chorismate metabolism in Aliivibrio sp.
Subsystem of Aliivibrio_sp__A24_bc68__testmultiplegenomes_RAST_fbamodel_SEED_model (TheMEMOLab/SalmonMicrobialGenomeAtlas_SMGA), a genome-scale metabolic model of Aliivibrio sp.. It holds 5 reactions and 4 genes.
The model file names no subsystems; reactions are grouped by the subsystem or pathway that their identifiers have in BiGG, VMH, KEGG or MetaCyc, so a group may be only a fragment of its pathway.

reaction | equation | compartment | EC | gene rule | PMID
rxn08333_c0: 1,4-dihydroxy-2-naphthoate octaprenyltransferase | 1-4-Dihydroxy-2-naphthoate + Farnesylfarnesylgeraniol => CO2 + PPi + 2-Demethylmenaquinol 8 | cytosol_0 | 2.5.1.74 | Aliivibrio_sp._A24_bc68__testmultiplegenomes.RAST.CDS.2664 | -
rxn08130_c0: S-adenosylmethione:2-demthylmenaquinole methyltransferase (menaquinone 8) | S-Adenosyl-L-methionine + 2-Demethylmenaquinol 8 <=> S-Adenosyl-homocysteine + H+ + Menaquinol 8 | cytosol_0 | 2.1.1.163 | Aliivibrio_sp._A24_bc68__testmultiplegenomes.RAST.CDS.18 | -
rxn08353_c0: 5 demethylubiquinone 8 methyltransferase | S-Adenosyl-L-methionine + 2-Octaprenyl-3-methyl-5-hydroxy-6-methoxy-1,4-benzoquinol <=> S-Adenosyl-homocysteine + H+ + Ubiquinol-8 | cytosol_0 | 2.1.1.64 | Aliivibrio_sp._A24_bc68__testmultiplegenomes.RAST.CDS.1594 | -
rxn09039_c0: 2-Octaprenyl-6-methoxy-benzoquinol methylase | S-Adenosyl-L-methionine + 2-Octaprenyl-6-methoxy-1,4-benzoquinol <=> S-Adenosyl-homocysteine + H+ + 2-Octaprenyl3-methyl-6-methoxy- 1,4-benzoquinol | cytosol_0 | 2.1.1.201 | Aliivibrio_sp._A24_bc68__testmultiplegenomes.RAST.CDS.18 | -
rxn00299_c0: GTP 7,8-8,9-dihydrolase | H2O + GTP => Formate + H+ + 7,8-Dihydroneopterin 3'-triphosphate | cytosol_0 | 3.5.4.16 | Aliivibrio_sp._A24_bc68__testmultiplegenomes.RAST.CDS.1017 | -

Genes: Aliivibrio_sp._A24_bc68__testmultiplegenomes.RAST.CDS.2664, Aliivibrio_sp._A24_bc68__testmultiplegenomes.RAST.CDS.1594, Aliivibrio_sp._A24_bc68__testmultiplegenomes.RAST.CDS.1017, Aliivibrio_sp._A24_bc68__testmultiplegenomes.RAST.CDS.18